DTDP-L-rhamnose biosynthesis in Pseudomonas pohangensis

Class: Carbohydrate biosynthesis. Proteins placed by automatic annotation (unreviewed entries).

Member: dTDP-4-dehydrorhamnose 3,5-epimerase (EC 5.1.3.13). Genes: SAMN05216296_1860 (A0A1H2FW47)
  dTDP-4-dehydro-6-deoxy-alpha-D-glucose = dTDP-4-dehydro-beta-L-rhamnose [RHEA:16969]
Member: dTDP-4-dehydrorhamnose reductase (EC 1.1.1.133). Genes: SAMN05216296_0223 (A0A1H2E0T0), SAMN05216296_1862 (A0A1H2FW49)
  dTDP-beta-L-rhamnose + NADP(+) = dTDP-4-dehydro-beta-L-rhamnose + NADPH + H(+) [RHEA:21796]
